phaeogem Pelvetia canaliculata: stearate biosynthesis I (animals and fungi)
Organism: Pelvetia canaliculata
4 reactions and 30 genes.

- (3R)-3-hydroxyoctadecanoyl-CoA → (2E)-octadec-2-enoyl-CoA + H2O in the cytosol. 3-hydroxystearoyl-dehydratase, encoded by (P_canaliculata_contig5745_18824_1) or (P_canaliculata_contig5205_18058_1) or (P_canaliculata_contig18765_9442_1).
- palmitate + CoA + ATP → palmitoyl-CoA + diphosphate + AMP in the cytosol. Palmitate:CoA ligase (AMP-forming), encoded by (P_canaliculata_contig304_13626_1) or (P_canaliculata_contig4470_16763_1 and P_canaliculata_contig6_19247_1) or (P_canaliculata_contig8151_21919_1) or (P_canaliculata_contig14672_5911_1) or (P_canaliculata_contig17491_8847_1) or (P_canaliculata_contig179_9074_1) or (P_canaliculata_contig9427_23443_1) or (P_canaliculata_contig18708_9422_1) or (P_canaliculata_contig2313_11256_1) or (P_canaliculata_contig6027_19304_1) or (P_canaliculata_contig27165_12594_1) or (P_canaliculata_contig70_20486_1) or (P_canaliculata_contig466_17097_1 and P_canaliculata_contig16748_8240_1 and P_canaliculata_contig24261_11627_1).
- malonyl-CoA + palmitoyl-CoA + H+ → 3-oxooctadecanoyl-CoA + CO2 + CoA in the cytosol. rxn07572, encoded by (P_canaliculata_contig768_21312_1) or (P_canaliculata_contig9274_23258_1) or (P_canaliculata_contig19821_9936_1) or (P_canaliculata_contig1382_4902_1) or (P_canaliculata_contig13938_5066_1) or (P_canaliculata_contig3186_13971_1 and P_canaliculata_contig768_21312_1) or (P_canaliculata_contig9274_23258_1 and P_canaliculata_contig1382_4902_1) or (P_canaliculata_contig6007_19284_1).
- H2O + stearoyl-CoA → stearate + H+ + CoA in the cytosol. palmitoyl-CoA hydrolase, encoded by (P_canaliculata_contig9174_23151_1) or (P_canaliculata_contig1953_9788_1) or (P_canaliculata_contig140134_5188_1) or (P_canaliculata_contig10350_487_1).

Genes: P_canaliculata_contig768_21312_1, P_canaliculata_contig9274_23258_1, P_canaliculata_contig19821_9936_1, P_canaliculata_contig1382_4902_1, P_canaliculata_contig13938_5066_1, P_canaliculata_contig3186_13971_1, P_canaliculata_contig6007_19284_1, P_canaliculata_contig5745_18824_1, P_canaliculata_contig5205_18058_1, P_canaliculata_contig18765_9442_1, P_canaliculata_contig304_13626_1, P_canaliculata_contig4470_16763_1, P_canaliculata_contig6_19247_1, P_canaliculata_contig8151_21919_1, P_canaliculata_contig14672_5911_1, P_canaliculata_contig17491_8847_1, P_canaliculata_contig179_9074_1, P_canaliculata_contig9427_23443_1, P_canaliculata_contig18708_9422_1, P_canaliculata_contig2313_11256_1, P_canaliculata_contig6027_19304_1, P_canaliculata_contig27165_12594_1, P_canaliculata_contig70_20486_1, P_canaliculata_contig466_17097_1, P_canaliculata_contig16748_8240_1, P_canaliculata_contig24261_11627_1, P_canaliculata_contig9174_23151_1, P_canaliculata_contig1953_9788_1, P_canaliculata_contig140134_5188_1, P_canaliculata_contig10350_487_1